# Protein biosynthesis > ribosome biogenesis > large ribosomal subunit (LSU) > LSU proteome > component RPL28

Organism: Citrus clementina
Source: MapMan bin assignment (PLAZA 5.0)

Genes assigned to this bin (2):
- Ciclev10027521m.g
- LOC18055665 (60S ribosomal protein L28-1)

Identifier: 17.1.2.1.29
Parent bin: Protein biosynthesis > ribosome biogenesis > large ribosomal subunit (LSU) > LSU proteome
